MapMan bin: DNA damage response > nucleotide excision repair (NER) > transcription-coupled nucleotide excision repair (TC-NER) > deubiquitinase (UBP12-13)
Species: Daucus carota
Database: MapMan bin assignment (PLAZA 5.0)
Identifier: 14.6.2.3
Parent bin: DNA damage response > nucleotide excision repair (NER) > transcription-coupled nucleotide excision repair (TC-NER)

Genes assigned to this bin (4):
- DCAR_013468
- DCAR_020675
- DCAR_016904
- DCAR_020674
